Organism: Miscanthus sinensis
Source: MapMan bin assignment (PLAZA 5.0)

Genes assigned to this bin (2):
- Misin07G336400
- Misin08G130500

MapMan bin: Cytoskeleton organisation > actin and tubulin folding > Prefoldin co-chaperone complex > component PFD1
Identifier: 20.3.2.1
Parent bin: Cytoskeleton organisation > actin and tubulin folding > Prefoldin co-chaperone complex
